Organism: Mucor plumbeus. Proteins placed by automatic annotation (unreviewed entries).

Other members. Genes: INT46_004021 (A0A8H7QXJ7), INT46_008018 (A0A8H7R643)

Pathway: protein neddylation (protein modification) in Mucor plumbeus.
